RNA biosynthesis > transcriptional regulation > bZIP  transcription factor superfamily > transcription factor (bZIP)
Marchantia polymorpha, MapMan bin assignment (PLAZA 5.0)

Identifier: 15.5.4.1
Parent bin: RNA biosynthesis > transcriptional regulation > bZIP  transcription factor superfamily

Genes assigned to this bin (11):
- Mapoly0046s0102
- Mapoly0007s0056
- Mapoly0072s0050
- Mapoly0069s0009
- Mapoly0130s0030
- Mapoly0034s0126
- Mapoly0015s0005
- Mapoly0016s0098
- Mapoly0737s0001
- Mapoly0019s0040
- Mapoly0012s0172
